KDO(2)-lipid A biosynthesis in Sphingomonas jeddahensis

Class: Glycolipid biosynthesis. Proteins placed by automatic annotation (unreviewed entries).

Other members. Genes: acpP (SPHI_01740, A0A1V2EZG3)
